Organism: Candidatus Weimeria bifida. Proteins placed by automatic annotation (unreviewed entries).

Sub-pathway: UDP from UMP (UMPK route)
Step 1 of 1: UMP kinase (EC 2.7.4.22). Genes: pyrH (FRC54_05600, A0A6N7J0K6)
  UMP + ATP = UDP + ADP [RHEA:24400]

Sub-pathway: CTP from UDP
Step 2 of 2: CTP synthase (glutamine hydrolyzing) (EC 6.3.4.2). Genes: pyrG (FRC54_06715, A0A6N7IZ26)
  UTP + L-glutamine + ATP + H2O = CTP + L-glutamate + ADP + phosphate + 2 H(+) [RHEA:26426]
  L-glutamine + H2O = L-glutamate + NH4(+) [RHEA:15889]
  UTP + NH4(+) + ATP = CTP + ADP + phosphate + 2 H(+) [RHEA:16597]

Pathway: CTP biosynthesis via de novo pathway (pyrimidine metabolism) in Candidatus Weimeria bifida.
